EMBL GEMs Desulfotomaculum reducens MI 1: Nitrogen metabolism
Organism: Desulfotomaculum reducens MI 1
6 reactions and 4 genes.
The model file names no subsystems; reactions are grouped by the subsystem or pathway that their identifiers have in BiGG, VMH, KEGG or MetaCyc, so a group may be only a fragment of its pathway.

- Allantoin + H2O → Allantoate + H+ in the cytosol. Allantoinase (EC 3.5.2.5), encoded by WP_011876648.1.
- H+ + Nitrous oxide + Nicotinamide adenine dinucleotide - reduced → H2O + Nicotinamide adenine dinucleotide + Nitrogen in the cytosol. Nitrous oxide reductase (nadh) (EC 1.7.99.6), encoded by WP_011876807.1.
- 3 Ubiquinol-8 [cytosol] + 2 H+ [periplasm] + Nitrite [periplasm] → 3 Ubiquinone-8 [cytosol] + 2 H2O [periplasm] + Ammonium [periplasm]. Nitrite Reductase (Ubiquinole-8, periplasm), no gene assigned.
- 3 Menaquinol 8 [cytosol] + 2 H+ [periplasm] + Nitrite [periplasm] → 3 Menaquinone 8 [cytosol] + 2 H2O [periplasm] + Ammonium [periplasm]. Nitrite Reductase (Menaquinole-8, periplasm), encoded by WP_011877075.1 and WP_011877076.1.
- 8 H+ + Nitrite + 6 Periplasmic cytochromes c type - reduced → 2 H2O + Ammonium + 6 Periplasmic cytochromes c type oxidized in the periplasm. Nitrite reductase (cytochrome) periplasmic, encoded by WP_011877076.1.
- 2 H+ + H2O + (-)-Ureidoglycolate → CO2 + Glyoxylate + 2 Ammonium in the cytosol. Ureidoglycolate hydrolase (EC 3.5.3.19), no gene assigned.